# RNA processing > organelle machinery > plastidial mRNA stabilisation

Organism: Lupinus albus
Source: MapMan bin assignment (PLAZA 5.0)

RNA processing > organelle machinery > plastidial mRNA stabilisation > ribonucleoprotein (CP29) (3):
Lalb_Chr21g0314911, Lalb_Chr06g0171541, Lalb_Chr02g0156091

RNA processing > organelle machinery > plastidial mRNA stabilisation > ribonucleoprotein (CP31) (4):
Lalb_Chr12g0201971, Lalb_Chr23g0273421, Lalb_Chr11g0069881, Lalb_Chr07g0183131

RNA processing > organelle machinery > plastidial mRNA stabilisation > ribonucleoprotein (CP33a) (1):
- Lalb_Chr25g0287941

RNA processing > organelle machinery > plastidial mRNA stabilisation > ribonucleoprotein (CP33b) (1):
Lalb_Chr05g0215971

Identifier: 16.11.2
Parent bin: RNA processing > organelle machinery
Child terms with annotated genes: RNA processing > organelle machinery > plastidial mRNA stabilisation > ribonucleoprotein (CP29) (3); RNA processing > organelle machinery > plastidial mRNA stabilisation > ribonucleoprotein (CP31) (4); RNA processing > organelle machinery > plastidial mRNA stabilisation > ribonucleoprotein (CP33a) (1); RNA processing > organelle machinery > plastidial mRNA stabilisation > ribonucleoprotein (CP33b) (1)
